Organism: Chenopodium quinoa
Source: MapMan bin assignment (MapMan store resource 546)

Genes assigned to this bin (2):
- aur62038497-ra
- aur62028426-ra

MapMan bin: Redox homeostasis > thiol-based redox regulation > thioredoxin reductase activities > ferredoxin-dependent thioredoxin reductase (FTR) complex > subunit alpha
Identifier: 10.4.1.2.1
Parent bin: Redox homeostasis > thiol-based redox regulation > thioredoxin reductase activities > ferredoxin-dependent thioredoxin reductase (FTR) complex
